Organism: Hirsutella minnesotensis 3608. Proteins placed by automatic annotation (unreviewed entries).

Member: 4-hydroxybenzoate polyprenyltransferase (EC 2.5.1.39). Genes: HIM_08595 (A0A0F8A3L4)
  an all-trans-polyprenyl diphosphate + 4-hydroxybenzoate = a 4-hydroxy-3-(all-trans-polyprenyl)benzoate + diphosphate [RHEA:44504]

Pathway: terpenoid biosynthesis (secondary metabolite biosynthesis) in Hirsutella minnesotensis 3608.
